Organism: Physcomitrium patens
Source: MapMan bin assignment (MapMan store resource 542)

Genes assigned to this bin (2):
- pp3c6_19150v3.1
- pp3c16_260v3.1

MapMan bin: Carbohydrate metabolism > starch metabolism > degradation > dephosphorylation > phosphoglucan phosphatase (SEX4)
Identifier: 3.2.3.2.1
Parent bin: Carbohydrate metabolism > starch metabolism > degradation > dephosphorylation
